Pathway: Ribosome - Pseudoalteromonas rubra
KEGG pathway prr03010
Organism: Pseudoalteromonas rubra (Prokaryotes > Bacteria > other Gammaproteobacteria > Pseudoalteromonas)
Genes are placed on KEGG's reference pathway by orthology. The organism may not use every step.
Class: Genetic Information Processing > Translation

## Genes
* AT705_00700: 16S ribosomal RNA [K01977]
* AT705_01725: 16S ribosomal RNA [K01977]
* AT705_09170: 16S ribosomal RNA [K01977]
* AT705_10975: 16S ribosomal RNA [K01977]
* AT705_12320: 16S ribosomal RNA [K01977]
* AT705_12335: 16S ribosomal RNA [K01977]
* AT705_12705: 16S ribosomal RNA [K01977]
* AT705_13500: 16S ribosomal RNA [K01977]
* AT705_13815: 16S ribosomal RNA [K01977]
* AT705_18435: 16S ribosomal RNA [K01977]
* AT705_00715: 23S ribosomal RNA [K01980]
* AT705_01740: 23S ribosomal RNA [K01980]
* AT705_09165: 23S ribosomal RNA [K01980]
* AT705_10970: 23S ribosomal RNA [K01980]
* AT705_12325: 23S ribosomal RNA [K01980]
* AT705_12340: 23S ribosomal RNA [K01980]
* AT705_12720: 23S ribosomal RNA [K01980]
* AT705_13515: 23S ribosomal RNA [K01980]
* AT705_13820: 23S ribosomal RNA [K01980]
* AT705_18440: 23S ribosomal RNA [K01980]
* AT705_00720: 5S ribosomal RNA [K01985]
* AT705_01745: 5S ribosomal RNA [K01985]
* AT705_09160: 5S ribosomal RNA [K01985]
* AT705_10965: 5S ribosomal RNA [K01985]
* AT705_12330: 5S ribosomal RNA [K01985]
* AT705_12345: 5S ribosomal RNA [K01985]
* AT705_12725: 5S ribosomal RNA [K01985]
* AT705_13520: 5S ribosomal RNA [K01985]
* AT705_13825: 5S ribosomal RNA [K01985]
* AT705_13830: 5S ribosomal RNA [K01985]
* AT705_18445: 5S ribosomal RNA [K01985]
* rpsA (AT705_03325): 30S ribosomal protein S1 [K02945]
* AT705_19050: 30S ribosomal protein S2 [K02967]
* AT705_12905: 30S ribosomal protein S3 [K02982]
* AT705_10995: 30S ribosomal protein S4 [K02986]
* AT705_11025: 30S ribosomal protein S5 [K02988]
* rpsF (AT705_13280): 30S ribosomal protein S6 [K02990]
* AT705_13485: 30S ribosomal protein S7 [K02992]
* AT705_11040: 30S ribosomal protein S8 [K02994]
* AT705_14120: 30S ribosomal protein S9 [K02996]
* rpsJ (AT705_12870): 30S ribosomal protein S10 [K02946]
* AT705_11000: 30S ribosomal protein S11 [K02948]
* AT705_13480: 30S ribosomal protein S12 [K02950]
* AT705_11005: 30S ribosomal protein S13 [K02952]
* rpsN (AT705_11045): 30S ribosomal protein S14 [K02954]
* AT705_18370: 30S ribosomal protein S15 [K02956]
* rpsP (AT705_06230): 30S ribosomal protein S16 [K02959]
* AT705_12920: 30S ribosomal protein S17 [K02961]
* rpsR (AT705_13290): 30S ribosomal protein S18 [K02963]
* AT705_12895: 30S ribosomal protein S19 [K02965]
* AT705_06390: 30S ribosomal protein S20 [K02968]
* rpsU (AT705_14885): 30S ribosomal protein S21 [K02970]
* AT705_13455: 50S ribosomal protein L1 [K02863]
* AT705_12890: 50S ribosomal protein L2 [K02886]
* AT705_12875: 50S ribosomal protein L3 [K02906]
* rplD (AT705_12880): 50S ribosomal protein L4 [K02926]
* AT705_11050: 50S ribosomal protein L5 [K02931]
* AT705_11035: 50S ribosomal protein L6 [K02933]
* rplI (AT705_13295): 50S ribosomal protein L9 [K02939]
* AT705_13460: 50S ribosomal protein L10 [K02864]
* AT705_13450: 50S ribosomal protein L11 [K02867]
* rplL (AT705_13465): 50S ribosomal protein L7/L12 [K02935]
* AT705_14115: 50S ribosomal protein L13 [K02871]
* AT705_11060: 50S ribosomal protein L14 [K02874]
* AT705_11015: 50S ribosomal protein L15 [K02876]
* AT705_12910: 50S ribosomal protein L16 [K02878]
* rplQ (AT705_10985): 50S ribosomal protein L17 [K02879]
* AT705_11030: 50S ribosomal protein L18 [K02881]
* AT705_06215: 50S ribosomal protein L19 [K02884]
* rplT (AT705_03550): 50S ribosomal protein L20 [K02887]
* rplU (AT705_09600): 50S ribosomal protein L21 [K02888]
* AT705_12900: 50S ribosomal protein L22 [K02890]
* rplW (AT705_12885): 50S ribosomal protein L23 [K02892]
* rplX (AT705_11055): 50S ribosomal protein L24 [K02895]
* AT705_16305: 50S ribosomal protein L25 [K02897]
* rpmA (AT705_09595): 50S ribosomal protein L27 [K02899]
* rpmB (AT705_10180): 50S ribosomal protein L28 [K02902]
* AT705_12915: 50S ribosomal protein L29 [K02904]
* rpmD (AT705_11020): 50S ribosomal protein L30 [K02907]
* AT705_08135: 50S ribosomal protein L31 [K02909]
* rpmF (AT705_05500): 50S ribosomal protein L32 [K02911]
* rpmG (AT705_10175): 50S ribosomal protein L33 [K02913]
* AT705_03555: 50S ribosomal protein L35 [K02916]
* rpmJ (AT705_08140): 50S ribosomal protein L36 [K02919]
